Phosphonate and phosphinate metabolism - Brassica napus (rape)
KEGG pathway bna00440
Organism: Brassica napus (rape) (Eukaryotes > Plants > Eudicots > Mustard family)
The steps and any description are KEGG's general ones. This genome's genes are matched to them by orthology.
Class: Metabolism > Metabolism of other amino acids

Reactions:
  2-Aminoethylphosphonate => CMP-2-aminoethylphosphonate. CTP + 2-Aminoethylphosphonate <=> Diphosphate + CMP-2-aminoethylphosphonate (R04247, EC 2.7.7.14). Catalysed by ethanolamine-phosphate cytidylyltransferase: 106348776, 106396183, 106406538, 106407142, 106410835, 106438135, 106438136, 106447679, 106450965, 111208085.
  CMP-2-aminoethylphosphonate => Diacylglyceryl-2-aminoethylphosphonate. CMP-2-aminoethylphosphonate + 1,2-Diacyl-sn-glycerol <=> CMP + Diacylglyceryl-2-aminoethylphosphonate (R04920, EC 2.7.8.1). Catalysed by ethanolaminephosphotransferase: 106349393, 106376268, 106416079, 106424419, 106431276, 106434796, 106436572, 106450733, 106453259, 111212842.
  N-Trimethyl-2-aminoethylphosphonate => CMP-N-trimethyl-2-aminoethylphosphonate. CTP + N-Trimethyl-2-aminoethylphosphonate <=> Diphosphate + CMP-N-trimethyl-2-aminoethylphosphonate (R02590, EC 2.7.7.15). Catalysed by choline-phosphate cytidylyltransferase: 106359778, 106372708, 106372819, 106380581, 106387975, 106399742, 106404612, 106404619, 106419858, 106437698, 106437699, 106446987, 106451305, 106451308, 111212460.
